MapMan bin: Amino acid metabolism > biosynthesis > glutamate family > glutamate-derived amino acids > arginine
Species: Brachypodium distachyon
Database: MapMan bin assignment (PLAZA 5.0)
Identifier: 4.1.1.1.2
Parent bin: Amino acid metabolism > biosynthesis > glutamate family > glutamate-derived amino acids
Child terms with annotated genes: Amino acid metabolism > biosynthesis > glutamate family > glutamate-derived amino acids > arginine > carbamoyl phosphate synthetase heterodimer (2); Amino acid metabolism > biosynthesis > glutamate family > glutamate-derived amino acids > arginine > ornithine carbamoyltransferase (1); Amino acid metabolism > biosynthesis > glutamate family > glutamate-derived amino acids > arginine > argininosuccinate synthetase (1); Amino acid metabolism > biosynthesis > glutamate family > glutamate-derived amino acids > arginine > argininosuccinate lyase (1)

Amino acid metabolism > biosynthesis > glutamate family > glutamate-derived amino acids > arginine > carbamoyl phosphate synthetase heterodimer (2):
LOC100834202, LOC100839092

Amino acid metabolism > biosynthesis > glutamate family > glutamate-derived amino acids > arginine > ornithine carbamoyltransferase (1):
- LOC100846818 (ornithine carbamoyltransferase, chloroplastic)

Amino acid metabolism > biosynthesis > glutamate family > glutamate-derived amino acids > arginine > argininosuccinate synthetase (1):
- LOC100844015 (argininosuccinate synthase, chloroplastic)

Amino acid metabolism > biosynthesis > glutamate family > glutamate-derived amino acids > arginine > argininosuccinate lyase (1):
- LOC100828562 (argininosuccinate lyase, chloroplastic)
